Pyridoxine 5'-phosphate biosynthesis in Slackia equolifaciens

Class: Cofactor biosynthesis. Proteins placed by automatic annotation (unreviewed entries).

Sub-pathway: pyridoxine 5'-phosphate from D-erythrose 4-phosphate
Step 3 of 5: phosphoserine transaminase (EC 2.6.1.52). Genes: serC (DMP06_08030, A0A3N0AWW2)
  4-(phosphooxy)-L-threonine + 2-oxoglutarate = (R)-3-hydroxy-2-oxo-4-phosphooxybutanoate + L-glutamate [RHEA:16573]
  O-phospho-L-serine + 2-oxoglutarate = 3-phosphooxypyruvate + L-glutamate [RHEA:14329]
